Helicobacter pylori 7.13_R2c
============================

Carbohydrate-active enzymes of this genome, by CAZy family (locus or protein name [GenBank protein]).
Taxonomy ID: 210
Lineage: cellular organisms; Bacteria; Pseudomonadati; Campylobacterota; Epsilonproteobacteria; Campylobacterales; Helicobacteraceae; Helicobacter
Glycoside Hydrolases (GH) in 3 proteins; GlycosylTransferases (GT) in 22 proteins; Carbohydrate Esterases (CE) in 1 proteins; Carbohydrate-Binding Modules (CBM) in 1 proteins

GH23
  BXP04_04060 [AVG94407.1]
GH23+CBM50
  BXP04_07860 [AVG95068.1]
GH33
  BXP04_03730 [AVG94345.1]
GT2
  BXP04_07015 [AVG94931.1]
GT4
  BXP04_02255 [AVG94105.1]
GT8
  BXP04_01885 [AVG94042.1]
  BXP04_07500 [AVG95010.1]
  BXP04_06725 [AVG94877.1]
  BXP04_06490 [AVG94834.1]
GT9
  BXP04_01430 (WaaF) [AVG93959.1]
  BXP04_06135 (WaaC) [AVG94774.1]
  BXP04_05275 [AVG94616.1]
  BXP04_00920 [AVG93872.1]
GT11
  BXP04_07055 [AVG94939.1]
GT19
  BXP04_05160 [AVG94598.1]
GT25
  BXP04_03925 [AVG94380.1]
  BXP04_04965 [AVG94561.1]
  BXP04_03930 [AVG94381.1]
  BXP04_04855 [AVG94543.1]
GT28
  BXP04_01620 (MurG) [AVG93994.1]
GT30
  BXP04_02825 [AVG94191.1]
GT51
  BXP04_03820 [AVG94361.1]
GT119
  BXP04_04535 [AVG95155.1]
  BXP04_07920 [AVG95080.1]
GT121
  BXP04_05515 [AVG94659.1]
CE11
  BXP04_05580 [AVG94671.1]